MapMan bin: Protein biosynthesis > translation elongation > eEF2 mRNA-translocation factor activity > regulatory eEF2 diphthamide-modification > diphthamide biosynthesis co-chaperone (DPH4)
Species: Zostera marina
Database: MapMan bin assignment (PLAZA 5.0)
Identifier: 17.5.2.2.4
Parent bin: Protein biosynthesis > translation elongation > eEF2 mRNA-translocation factor activity > regulatory eEF2 diphthamide-modification

Genes assigned to this bin (2):
- Zosma04g20070
- Zosma04g25700
